A KEGG organism pathway
Organism: Anaerococcus sp. AH8042_DFU013_CI05 (Prokaryotes > Bacteria > other Bacillota > Anaerococcus)
Derived from the reference map by orthology, which does not show that the pathway is active here.
Only part of this genome's gene assignments is listed here.

Reactions:
* L-Aspartate => L-Asparagine. ATP + L-Aspartate + Ammonia <=> AMP + Diphosphate + L-Asparagine (R00483, EC 6.3.1.1). Catalysed by aspartate--ammonia ligase: asnA (ACKRLN_05795).
* Glycine <=> L-Serine. 5,10-Methylenetetrahydrofolate + Glycine + H2O <=> Tetrahydrofolate + L-Serine (R00945, EC 2.1.2.1). Catalysed by glycine hydroxymethyltransferase: glyA (ACKRLN_03140).

The pathway described above: Cyanoamino acid metabolism - Anaerococcus sp. AH8042_DFU013_CI05
KEGG pathway anz00460
Class: Metabolism > Metabolism of other amino acids
